Organism: Chloroflexus aggregans DSM 9485, genome GCF_000021945.1 (Chloroflexota); 6 of 6 orthologous groups of one pathway present.

- GdhA, Glutamate dehydrogenase (COG0334; EC 1.4.1.2;EC 1.4.1.4): CAGG_RS06895 (WP_012616660.1, 428 aa), CAGG_RS13420 (WP_015941414.1, 421 aa)
  L-glutamate + NAD(+) + H2O = 2-oxoglutarate + NH4(+) + NADH + H(+); L-glutamate + NADP(+) + H2O = 2-oxoglutarate + NH4(+) + NADPH + H(+)
- GlnA, Glutamine synthetase (COG0174; EC 6.3.1.2): CAGG_RS02050 (WP_012615733.1, 444 aa), CAGG_RS08890 (WP_015940551.1, 473 aa), CAGG_RS13245 (WP_015941382.1, 474 aa)
  L-glutamate + NH4(+) + ATP = L-glutamine + ADP + phosphate + H(+)
- GltB1, Glutamate synthase domain 1 (COG0067; EC 1.4.1.13): CAGG_RS00730 (WP_012615462.1, 1533 aa)
  2 L-glutamate + NADP(+) = L-glutamine + 2-oxoglutarate + NADPH + H(+)
- GltB2, Glutamate synthase domain 2 (COG0069; EC 1.4.1.13): CAGG_RS00730 (WP_012615462.1, 1533 aa)
  2 L-glutamate + NADP(+) = L-glutamine + 2-oxoglutarate + NADPH + H(+)
- GltB3, Glutamate synthase domain 3 (COG0070; EC 1.4.1.13): CAGG_RS00730 (WP_012615462.1, 1533 aa)
  2 L-glutamate + NADP(+) = L-glutamine + 2-oxoglutarate + NADPH + H(+)
- GltD, NADPH-dependent glutamate synthase small chain (COG0493; EC 1.4.1.13): CAGG_RS12285 (WP_015941199.1, 462 aa)
  2 L-glutamate + NADP(+) = L-glutamine + 2-oxoglutarate + NADPH + H(+)

Pathway or system: Glutamine biosynthesis.
